# Sphingolipid metabolism - Microbacterium caowuchunii
KEGG pathway mcaw00600
Organism: Microbacterium caowuchunii (Prokaryotes > Bacteria > Actinomycetota > Microbacterium)
The steps and any description are KEGG's general ones. This genome's genes are matched to them by orthology.
Class: Metabolism > Lipid metabolism

## Reactions
Gangliotriaosylceramide-II3 sulfate => Lactosylceramide sulfate. Gangliotriaosylceramide-II3 sulfate + H2O <=> Lactosylceramide sulfate + N-Acetyl-D-galactosamine (R12963, EC 3.2.1.52). Catalysed by hexosaminidase: F6J84_11825.
Globoside => alpha-D-Galactosyl-(1->4)-beta-D-galactosyl-(1->4)-beta-D-glucosyl-(1<->1)-ceramide. alpha-D-Galactosyl-(1->4)-beta-D-galactosyl-(1->4)-beta-D-glucosyl-(1<->1)-ceramide + N-Acetyl-D-galactosamine <=> Globoside + H2O (R04184, EC 3.2.1.52). Catalysed by hexosaminidase: F6J84_11825.
N-Acetyl-D-galactosaminyl-(N-acetylneuraminyl)-D-galactosyl-D-glucosylceramide => GM3. N-Acetyl-D-galactosaminyl-(N-acetylneuraminyl)-D-galactosyl-D-glucosylceramide + H2O <=> GM3 + N-Acetyl-D-galactosamine (R04586, EC 3.2.1.52). Catalysed by hexosaminidase: F6J84_11825.
GA2 => Lactosylceramide. GA2 + H2O <=> Lactosylceramide + N-Acetyl-D-galactosamine (R03492, EC 3.2.1.52). Catalysed by hexosaminidase: F6J84_11825.
